Protein homeostasis > ubiquitin-proteasome system > membrane-associated protein degradation > ER-associated protein degradation (ERAD) > delivery to proteasome
Triticum dicoccoides, MapMan bin assignment (PLAZA 5.0)

Identifier: 19.2.4.2.4
Parent bin: Protein homeostasis > ubiquitin-proteasome system > membrane-associated protein degradation > ER-associated protein degradation (ERAD)
Child terms with annotated genes: Protein homeostasis > ubiquitin-proteasome system > membrane-associated protein degradation > ER-associated protein degradation (ERAD) > delivery to proteasome > ubiquitin shuttling factor (RAD23) (6); Protein homeostasis > ubiquitin-proteasome system > membrane-associated protein degradation > ER-associated protein degradation (ERAD) > delivery to proteasome > ubiquitin shuttling factor (DDI1) (2); Protein homeostasis > ubiquitin-proteasome system > membrane-associated protein degradation > ER-associated protein degradation (ERAD) > delivery to proteasome > ubiquitin shuttling factor (DSK2) (4)

Protein homeostasis > ubiquitin-proteasome system > membrane-associated protein degradation > ER-associated protein degradation (ERAD) > delivery to proteasome > ubiquitin shuttling factor (RAD23) (6):
- LOC119301510 (probable ubiquitin receptor RAD23)
- LOC119309356 (probable ubiquitin receptor RAD23)
- LOC119316278 (ubiquitin receptor RAD23b-like)
- LOC119322451 (ubiquitin receptor RAD23b-like)
- LOC119328289 (ubiquitin receptor RAD23d-like)
- LOC119335779 (ubiquitin receptor RAD23d-like)

Protein homeostasis > ubiquitin-proteasome system > membrane-associated protein degradation > ER-associated protein degradation (ERAD) > delivery to proteasome > ubiquitin shuttling factor (DDI1) (2):
- LOC119323124 (protein DNA-DAMAGE INDUCIBLE 1-like)
- LOC119316417 (protein DNA-DAMAGE INDUCIBLE 1-like)

Protein homeostasis > ubiquitin-proteasome system > membrane-associated protein degradation > ER-associated protein degradation (ERAD) > delivery to proteasome > ubiquitin shuttling factor (DSK2) (4):
- LOC119291875 (ubiquitin domain-containing protein DSK2a-like)
- LOC119303984 (ubiquitin domain-containing protein DSK2a-like)
- TRIDC1AG030700
- TRIDC1BG036210
